MapMan bin: Cellular respiration > oxidative phosphorylation > NADH dehydrogenase complex > non-core modules > component NDUFC2
Species: Brassica oleracea
Database: MapMan bin assignment (PLAZA 5.0)
Identifier: 2.4.1.4.7
Parent bin: Cellular respiration > oxidative phosphorylation > NADH dehydrogenase complex > non-core modules

Genes assigned to this bin (2):
- BolC3t20562H
- BolC7t45576H
